# Pinene, camphor and geraniol degradation - Thermogutta terrifontis
KEGG pathway ttf00907
Organism: Thermogutta terrifontis (Prokaryotes > Bacteria > Planctomycetota > Thermogutta)
The steps and any description are KEGG's general ones. This genome's genes are matched to them by orthology.
Class: Metabolism > Metabolism of terpenoids and polyketides

Reactions
(2E)-5-Methylhexa-2,4-dienoyl-CoA => 3-Hydroxy-5-methylhex-4-enoyl-CoA. (2E)-5-Methylhexa-2,4-dienoyl-CoA + H2O <=> 3-Hydroxy-5-methylhex-4-enoyl-CoA (R08093, EC 4.2.1.17). Catalysed by 3-hydroxyacyl-CoA dehydrogenase / enoyl-CoA hydratase / 3-hydroxybutyryl-CoA epimerase: THTE_3079.
3-Hydroxy-5-methylhex-4-enoyl-CoA => 5-Methyl-3-oxo-4-hexenoyl-CoA. 3-Hydroxy-5-methylhex-4-enoyl-CoA + NAD+ <=> 5-Methyl-3-oxo-4-hexenoyl-CoA + NADH + H+ (R08094, EC 1.1.1.35). Catalysed by 3-hydroxyacyl-CoA dehydrogenase / enoyl-CoA hydratase / 3-hydroxybutyryl-CoA epimerase: THTE_3079.
cis-2-Methyl-5-isopropylhexa-2,5-dienoyl-CoA => 3-Hydroxy-2,6-dimethyl-5-methylene-heptanoyl-CoA. cis-2-Methyl-5-isopropylhexa-2,5-dienoyl-CoA + H2O <=> 3-Hydroxy-2,6-dimethyl-5-methylene-heptanoyl-CoA (R06411, EC 4.2.1.17). Catalysed by 3-hydroxyacyl-CoA dehydrogenase / enoyl-CoA hydratase / 3-hydroxybutyryl-CoA epimerase: THTE_3079.
trans-2-Methyl-5-isopropylhexa-2,5-dienoyl-CoA => 3-Hydroxy-2,6-dimethyl-5-methylene-heptanoyl-CoA. trans-2-Methyl-5-isopropylhexa-2,5-dienoyl-CoA + H2O <=> 3-Hydroxy-2,6-dimethyl-5-methylene-heptanoyl-CoA (R06412, EC 4.2.1.17). Catalysed by 3-hydroxyacyl-CoA dehydrogenase / enoyl-CoA hydratase / 3-hydroxybutyryl-CoA epimerase: THTE_3079.
